One subsystem of EMBL GEMs Lactobacillus paracollinoides TMW 1 1994, a genome-scale metabolic model of Lactobacillus paracollinoides TMW 1 1994: 23 reactions and 23 genes.
The model file names no subsystems; reactions are grouped by the subsystem or pathway that their identifiers have in BiGG, VMH, KEGG or MetaCyc, so a group may be only a fragment of its pathway.

1. Phosphoribosylaminoimidazole carboxylase (mutase rxn), EC 5.4.99.18
   5-amino-1-(5-phospho-D-ribosyl)imidazole-4-carboxylate ⇌ 5-phosphoribosyl-5-carboxyaminoimidazole  (cytosol)
   Genes: WP_065903509.1 or WP_065911728.1

2. Aspartate carbamoyltransferase, EC 2.1.3.2
   L-Aspartate + Carbamoyl phosphate → N-Carbamoyl-L-aspartate + H+ + Phosphate  (cytosol)
   Genes: WP_054710141.1

3. Dihydroorotase, EC 3.5.2.3
   (S)-Dihydroorotate + H2O ⇌ N-Carbamoyl-L-aspartate + H+  (cytosol)
   Genes: WP_065912518.1

4. CTP synthase (glutamine), EC 6.3.4.2
   ATP + L-Glutamine + H2O + UTP → ADP + CTP + L-Glutamate + 2 H+ + Phosphate  (cytosol)
   Genes: WP_065911605.1

5. Dihydoorotic acid dehydrogenase  irreversible, EC 1.3.99.11
   (S)-Dihydroorotate + O2 → Hydrogen peroxide + Orotate  (cytosol)
   Genes: WP_056987420.1

6. Orotate phosphoribosyltransferase, EC 2.4.2.10
   Orotidine 5'-phosphate + Diphosphate ⇌ Orotate + 5-Phospho-alpha-D-ribose 1-diphosphate  (cytosol)
   Genes: WP_065911547.1 or WP_083224325.1

7. Glutamine phosphoribosyldiphosphate amidotransferase, EC 2.4.2.14
   L-Glutamine + H2O + 5-Phospho-alpha-D-ribose 1-diphosphate → L-Glutamate + Diphosphate + 5-Phospho-beta-D-ribosylamine  (cytosol)

8. Phosphoribosylglycinamide synthase, EC 6.3.4.13
   ATP + Glycine + 5-Phospho-beta-D-ribosylamine ⇌ ADP + N1-(5-Phospho-D-ribosyl)glycinamide + H+ + Phosphate  (cytosol)

9. Phosphoribosylglycinamide formyltransferase, EC 2.1.2.2
   10-Formyltetrahydrofolate + N1-(5-Phospho-D-ribosyl)glycinamide ⇌ N2-Formyl-N1-(5-phospho-D-ribosyl)glycinamide + H+ + 5,6,7,8-Tetrahydrofolate  (cytosol)
   Genes: WP_056987621.1

10. Phosphoribosylaminoimidazolecarboxamide formyltransferase, EC 2.1.2.3
   10-Formyltetrahydrofolate + 5-Amino-1-(5-Phospho-D-ribosyl)imidazole-4-carboxamide ⇌ 5-Formamido-1-(5-phospho-D-ribosyl)imidazole-4-carboxamide + 5,6,7,8-Tetrahydrofolate  (cytosol)
   Genes: WP_065912261.1

11. Orotidine-5'-phosphate decarboxylase, EC 4.1.1.23
   H+ + Orotidine 5'-phosphate → CO2 + UMP  (cytosol)
   Genes: WP_065902584.1

12. Phosphoribosylaminoimidazole synthase, EC 6.3.3.1
   ATP + 2-(Formamido)-N1-(5-phospho-D-ribosyl)acetamidine → ADP + 5-amino-1-(5-phospho-D-ribosyl)imidazole + 2 H+ + Phosphate  (cytosol)
   Genes: WP_065903972.1

13. Phosphoribosylaminoimidazole carboxylase, EC 6.3.4.18
   5-amino-1-(5-phospho-D-ribosyl)imidazole + ATP + Bicarbonate → 5-phosphoribosyl-5-carboxyaminoimidazole + ADP + H+ + Phosphate  (cytosol)
   Genes: WP_065911728.1 or WP_065912262.1

14. Phosphoribosylaminoimidazolesuccinocarboxamide synthase, EC 6.3.2.6
   5-amino-1-(5-phospho-D-ribosyl)imidazole-4-carboxylate + L-Aspartate + ATP → (S)-2-[5-Amino-1-(5-phospho-D-ribosyl)imidazole-4-carboxamido]succinate + ADP + H+ + Phosphate  (cytosol)
   Genes: WP_082409110.1

15. Adenylosuccinate lyase, EC 4.3.2.2
   (S)-2-[5-Amino-1-(5-phospho-D-ribosyl)imidazole-4-carboxamido]succinate ⇌ 5-Amino-1-(5-Phospho-D-ribosyl)imidazole-4-carboxamide + Fumarate  (cytosol)
   Genes: WP_056987313.1 or WP_065912693.1 or WP_065928430.1

16. Adenylsuccinate lyase, EC 4.3.2.2
   N6-(1,2-Dicarboxyethyl)-AMP ⇌ AMP + Fumarate  (cytosol)
   Genes: WP_056987313.1 or WP_065912693.1 or WP_065928430.1

17. Fumarate dependent DHORD, EC 1.3.98.1
   (S)-Dihydroorotate + Fumarate → Orotate + Succinate  (cytosol)
   Genes: WP_056987420.1

18. Adenylosuccinate synthase, EC 6.3.4.4
   L-Aspartate + GTP + IMP → N6-(1,2-Dicarboxyethyl)-AMP + GDP + 2 H+ + Phosphate  (cytosol)

19. Guanylate kinase  GMPdATP, EC 2.7.4.8
   DATP + GMP ⇌ DADP + GDP  (cytosol)
   Genes: WP_054708665.1 or WP_065912161.1

20. GMP reductase, EC 1.7.1.7
   GMP + 2 H+ + Nicotinamide adenine dinucleotide phosphate - reduced → IMP + Nicotinamide adenine dinucleotide phosphate + Ammonium  (cytosol)
   Genes: WP_054709800.1

21. IMP dehydrogenase, EC 1.1.1.205
   H2O + IMP + Nicotinamide adenine dinucleotide → H+ + Nicotinamide adenine dinucleotide - reduced + Xanthosine 5'-phosphate  (cytosol)
   Genes: WP_054708993.1

22. GMP synthase, EC 6.3.5.2
   ATP + Ammonium + Xanthosine 5'-phosphate → AMP + GMP + 2 H+ + Diphosphate  (cytosol)
   Genes: WP_065928665.1

23. GMP synthase, EC 6.3.5.2
   ATP + L-Glutamine + H2O + Xanthosine 5'-phosphate → AMP + L-Glutamate + GMP + 2 H+ + Diphosphate  (cytosol)
   Genes: WP_065912455.1 or WP_065928665.1

Subsystem: Purine and Pyrimidine Biosynthesis